EMBL GEMs Anoxybacillus amylolyticus DSM 15939: Cysteine Metabolism
Organism: Anoxybacillus amylolyticus DSM 15939
13 reactions and 14 genes.
The model file names no subsystems; reactions are grouped by the subsystem or pathway that their identifiers have in BiGG, VMH, KEGG or MetaCyc, so a group may be only a fragment of its pathway.

1. Sulfate adenyltransferase, EC 2.7.7.4
   ATP + GTP + H2O + Sulfate => Adenosine 5'-phosphosulfate + GDP + Phosphate + Diphosphate  (cytosol)
   Genes: WP_066322072.1

2. Adenylyl-sulfate kinase, EC 2.7.1.25
   Adenosine 5'-phosphosulfate + ATP => ADP + H+ + 3'-Phosphoadenylyl sulfate  (cytosol)
   Genes: WP_066323027.1

3. Phosphoadenylyl-sulfate reductase (thioredoxin), EC 1.8.4.8
   3'-Phosphoadenylyl sulfate + Reduced thioredoxin => 2 H+ + Adenosine 3',5'-bisphosphate + Sulfite + Oxidized thioredoxin  (cytosol)
   Genes: WP_066323030.1

4. 3',5'-bisphosphate nucleotidase, EC 3.1.3.7
   H2O + Adenosine 3',5'-bisphosphate => AMP + Phosphate  (cytosol)

5. Cysteine synthase  Thiosulfate, EC 2.5.1.47, 2.5.1.49, 4.2.99.8
   O-Acetyl-L-serine + Reduced thioredoxin + Thiosulfate <=> Acetate + L-Cysteine + H+ + Sulfite + Oxidized thioredoxin  (cytosol)
   Genes: WP_066322153.1

6. Cysteine Desulfhydrase, EC 4.4.1.8
   L-Cysteine + H2O => Hydrogen sulfide + Ammonium + Pyruvate  (cytosol)
   Genes: WP_066324336.1

7. Cysteine synthase, EC 2.5.1.65
   O-Acetyl-L-serine + Hydrogen sulfide => Acetate + L-Cysteine + H+  (cytosol)
   Genes: WP_066322845.1 or WP_066324530.1

8. Cysteine desulfurase
   L-Cysteine => L-Alanine + Sulfur  (cytosol)
   Genes: WP_066327690.1

9. Cysteine transaminase, EC 2.6.1.3
   2-Oxoglutarate + L-Cysteine <=> L-Glutamate + Mercaptopyruvate  (cytosol)
   Genes: WP_084256293.1

10. Cysteine synthase, EC 2.5.1.47, 2.5.1.65
   O-Acetyl-L-serine + Hydrogen sulfide => Acetate + L-Cysteine  (cytosol)
   Genes: WP_066322153.1

11. Phosphoadenylyl-sulfate reductase (glutaredoxin), EC 1.8.4.8
   Glutaredoxin (reduced) + 3'-Phosphoadenylyl sulfate => Glutaredoxin (oxidized) + 2 H+ + Adenosine 3',5'-bisphosphate + Sulfite  (cytosol)
   Genes: WP_066323129.1

12. Serine O-acetyltransferase, EC 2.3.1.30
   Acetyl-CoA + L-Serine <=> O-Acetyl-L-serine + Coenzyme A  (cytosol)
   Genes: WP_066323239.1 or WP_066326984.1

13. O-acetyl-L-serine sulfhydrylase, EC 2.5.1.47
   O-Acetyl-L-serine + Thiosulfate => Acetate + S-Sulfo-L-cysteine  (cytosol)
   Genes: WP_066322153.1 or WP_066323328.1 or WP_066327241.1